Pathway: Propanoate metabolism - Candidatus Brevifilum fermentans
KEGG pathway abat00640
Organism: Candidatus Brevifilum fermentans (Prokaryotes > Bacteria > Chloroflexota > Brevifilum)
The steps and any description are KEGG's general ones. This genome's genes are matched to them by orthology.
Only part of this genome's gene assignments is listed here.
Class: Metabolism > Carbohydrate metabolism

[Propanoyl-CoA metabolism, propanoyl-CoA => succinyl-CoA (module M00741, partly present)]
Step 1: Propanoyl-CoA => (S)-Methylmalonyl-CoA. Reaction R01859.
Step 2: (S)-Methylmalonyl-CoA <=> (R)-Methylmalonyl-CoA. (R)-Methylmalonyl-CoA <=> (S)-Methylmalonyl-CoA (R02765, EC 5.1.99.1). Catalysed by methylmalonyl-CoA/ethylmalonyl-CoA epimerase: CFX1CAM_1020.
Step 3: (R)-Methylmalonyl-CoA <=> Succinyl-CoA (R00833, EC 5.4.99.2). Catalysed by methylmalonyl-CoA mutase, N-terminal domain: CFX1CAM_1019; methylmalonyl-CoA mutase, C-terminal domain: G040G09 (CFX1CAM_1820).

[Further reactions]
3-Oxopropanoate => Acetyl-CoA. 3-Oxopropanoate + CoA + NAD+ <=> Acetyl-CoA + CO2 + NADH + H+ (R00705, EC 1.2.1.18, 1.2.1.27). Catalysed by malonate-semialdehyde dehydrogenase (acetylating) / methylmalonate-semialdehyde dehydrogenase: iolA (CFX1CAM_1139).
3-Oxopropanoate => Acetyl-CoA. 3-Oxopropanoate + CoA + NADP+ <=> Acetyl-CoA + CO2 + NADPH + H+ (R00706, EC 1.2.1.18). Catalysed by malonate-semialdehyde dehydrogenase (acetylating) / methylmalonate-semialdehyde dehydrogenase: iolA.
Propanoate <=> Propanoyl-CoA. ATP + Propanoate + CoA <=> ADP + Orthophosphate + Propanoyl-CoA (R00920, EC 6.2.1.13). Catalysed by acetate---CoA ligase (ADP-forming): CFX1CAM_0825, CFX1CAM_1292.
Thiamin diphosphate + 2-Oxobutanoate => 2-(alpha-Hydroxypropyl)thiamine diphosphate. 2-Oxobutanoate + Thiamin diphosphate <=> 2-(alpha-Hydroxypropyl)thiamine diphosphate + CO2 (R10996, EC 1.2.4.4). Catalysed by 2-oxoisovalerate dehydrogenase E1 component subunit alpha: bfmBAA (CFX1CAM_0234); 2-oxoisovalerate dehydrogenase E1 component subunit beta: bfmBAB (CFX1CAM_0235).
2-(alpha-Hydroxypropyl)thiamine diphosphate + Enzyme N6-(lipoyl)lysine <=> Enzyme N6-(S-propyldihydrolipoyl)lysine + Thiamin diphosphate (R10997, EC 1.2.4.4). Catalysed by 2-oxoisovalerate dehydrogenase E1 component subunit alpha: bfmBAA; 2-oxoisovalerate dehydrogenase E1 component subunit beta: bfmBAB.
Enzyme N6-(S-propyldihydrolipoyl)lysine => Enzyme N6-(dihydrolipoyl)lysine + Propanoyl-CoA. Propanoyl-CoA + Enzyme N6-(dihydrolipoyl)lysine <=> CoA + Enzyme N6-(S-propyldihydrolipoyl)lysine (R10998, EC 2.3.1.168). Catalysed by 2-oxoisovalerate dehydrogenase E2 component (dihydrolipoyl transacylase): CFX1CAM_0236.
Enzyme N6-(dihydrolipoyl)lysine => Enzyme N6-(lipoyl)lysine. Enzyme N6-(dihydrolipoyl)lysine + NAD+ <=> Enzyme N6-(lipoyl)lysine + NADH + H+ (R07618, EC 1.8.1.4). Catalysed by dihydrolipoyl dehydrogenase: lpd (CFX1CAM_0237).
beta-Alanine <=> 3-Oxopropanoate. beta-Alanine + 2-Oxoglutarate <=> 3-Oxopropanoate + L-Glutamate (R00908, EC 2.6.1.19). Catalysed by 4-aminobutyrate aminotransferase / (S)-3-amino-2-methylpropionate transaminase / 5-aminovalerate transaminase: argD (CFX1CAM_0104).
(S)-Methylmalonate semialdehyde => Propanoyl-CoA. (S)-Methylmalonate semialdehyde + CoA + NAD+ <=> Propanoyl-CoA + CO2 + NADH + H+ (R00935, EC 1.2.1.27). Catalysed by malonate-semialdehyde dehydrogenase (acetylating) / methylmalonate-semialdehyde dehydrogenase: iolA.
Succinate <=> Succinyl-CoA. ATP + Succinate + CoA <=> ADP + Orthophosphate + Succinyl-CoA (R00405, EC 6.2.1.5). Catalysed by succinyl-CoA synthetase alpha subunit: sucD (CFX1CAM_1045); succinyl-CoA synthetase beta subunit: sucC (CFX1CAM_1044).
Methylglyoxal => Hydroxyacetone. Methylglyoxal + NADPH + H+ <=> Hydroxyacetone + NADP+ (R02528, EC 1.1.1.-). Catalysed by NADP-dependent alcohol dehydrogenase: yqhD (CFX1CAM_0055).
